# Folate biosynthesis - Neisseria shayeganii
KEGG pathway nsg00790
Organism: Neisseria shayeganii (Prokaryotes > Bacteria > Betaproteobacteria > Neisseria)
The steps and any description are KEGG's general ones. This genome's genes are matched to them by orthology.
Class: Metabolism > Metabolism of cofactors and vitamins

## Tetrahydrofolate biosynthesis, GTP => THF (module M00126, complete in this genome)
1) GTP => Formamidopyrimidine nucleoside triphosphate. GTP + H2O <=> Formamidopyrimidine nucleoside triphosphate (R00428, EC 3.5.4.16). Catalysed by GTP cyclohydrolase IB: H3L94_03980.
2) Formamidopyrimidine nucleoside triphosphate => 2,5-Diaminopyrimidine nucleoside triphosphate. Formamidopyrimidine nucleoside triphosphate + H2O <=> 2,5-Diaminopyrimidine nucleoside triphosphate + Formate (R05046, EC 3.5.4.16). Catalysed by GTP cyclohydrolase IB: H3L94_03980.
3) 2,5-Diaminopyrimidine nucleoside triphosphate <=> 2,5-Diamino-6-(5'-triphosphoryl-3',4'-trihydroxy-2'-oxopentyl)-amino-4-oxopyrimidine (R05048, EC 3.5.4.16). Catalysed by GTP cyclohydrolase IB: H3L94_03980.
4) 2,5-Diamino-6-(5'-triphosphoryl-3',4'-trihydroxy-2'-oxopentyl)-amino-4-oxopyrimidine => 7,8-Dihydroneopterin 3'-triphosphate. 7,8-Dihydroneopterin 3'-triphosphate + H2O <=> 2,5-Diamino-6-(5'-triphosphoryl-3',4'-trihydroxy-2'-oxopentyl)-amino-4-oxopyrimidine (R04639, EC 3.5.4.16). Catalysed by GTP cyclohydrolase IB: H3L94_03980.
5) 7,8-Dihydroneopterin 3'-triphosphate => Dihydroneopterin phosphate. 7,8-Dihydroneopterin 3'-triphosphate + H2O <=> Dihydroneopterin phosphate + Diphosphate (R04638, EC 3.6.1.67). Catalysed by dihydroneopterin triphosphate diphosphatase: nudB (H3L94_00140).
6) Dihydroneopterin phosphate => 7,8-Dihydroneopterin. Reaction R04621. No gene is listed for this step.
7) 7,8-Dihydroneopterin => 6-(Hydroxymethyl)-7,8-dihydropterin. 7,8-Dihydroneopterin <=> Glycolaldehyde + 6-(Hydroxymethyl)-7,8-dihydropterin (R03504, EC 4.1.2.25). Catalysed by 7,8-dihydroneopterin aldolase/epimerase/oxygenase: folB (H3L94_07910).
8) 6-(Hydroxymethyl)-7,8-dihydropterin => 6-Hydroxymethyl-7,8-dihydropterin diphosphate. ATP + 6-(Hydroxymethyl)-7,8-dihydropterin <=> AMP + 6-Hydroxymethyl-7,8-dihydropterin diphosphate (R03503, EC 2.7.6.3). Catalysed by 2-amino-4-hydroxy-6-hydroxymethyldihydropteridine diphosphokinase: folK (H3L94_03870).
9) From the product of step 7: 6-(Hydroxymethyl)-7,8-dihydropterin => Dihydropteroate. 6-(Hydroxymethyl)-7,8-dihydropterin + 4-Aminobenzoate <=> Dihydropteroate + H2O (R03066, EC 2.5.1.15). Catalysed by dihydropteroate synthase: folP (H3L94_05630).
10) From the product of step 8: 6-Hydroxymethyl-7,8-dihydropterin diphosphate => Dihydropteroate. 6-Hydroxymethyl-7,8-dihydropterin diphosphate + 4-Aminobenzoate <=> Diphosphate + Dihydropteroate (R03067, EC 2.5.1.15). Catalysed by dihydropteroate synthase: folP.
11) Dihydropteroate => Dihydrofolate. ATP + Dihydropteroate + L-Glutamate <=> ADP + Orthophosphate + Dihydrofolate (R02237, EC 6.3.2.12, 6.3.2.17). Catalysed by dihydrofolate synthase / folylpolyglutamate synthase: folC (H3L94_07285).
12) Dihydrofolate <=> Tetrahydrofolate. Tetrahydrofolate + NAD+ <=> Dihydrofolate + NADH + H+ (R00936, EC 1.5.1.3). Catalysed by dihydrofolate reductase: H3L94_07360. Alternatively: Tetrahydrofolate + NADP+ <=> Dihydrofolate + NADPH + H+ (R00939, EC 1.5.1.3). Catalysed by dihydrofolate reductase: H3L94_07360.

## PreQ1 biosynthesis, GTP => 7-Aminomethyl-7-deazaguanine (module M00988, complete in this genome)
1) GTP => Formamidopyrimidine nucleoside triphosphate. Reaction R00428 (H3L94_03980), as in step 1 of module M00126.
2) Formamidopyrimidine nucleoside triphosphate => 2,5-Diaminopyrimidine nucleoside triphosphate. Reaction R05046 (H3L94_03980), as in step 2 of module M00126.
3) 2,5-Diaminopyrimidine nucleoside triphosphate => 2,5-Diamino-6-(5'-triphosphoryl-3',4'-trihydroxy-2'-oxopentyl)-amino-4-oxopyrimidine. Reaction R05048 (H3L94_03980), as in step 3 of module M00126.
4) 2,5-Diamino-6-(5'-triphosphoryl-3',4'-trihydroxy-2'-oxopentyl)-amino-4-oxopyrimidine => 7,8-Dihydroneopterin 3'-triphosphate. Reaction R04639 (H3L94_03980), as in step 4 of module M00126.
5) 7,8-Dihydroneopterin 3'-triphosphate => 6-Carboxy-5,6,7,8-tetrahydropterin. 7,8-Dihydroneopterin 3'-triphosphate + H2O <=> 6-Carboxy-5,6,7,8-tetrahydropterin + Acetaldehyde + Triphosphate (R09959, EC 4.1.2.50). Catalysed by 6-pyruvoyltetrahydropterin/6-carboxytetrahydropterin synthase: queD (H3L94_06200).
6) 6-Carboxy-5,6,7,8-tetrahydropterin => 7-Carboxy-7-carbaguanine. 6-Carboxy-5,6,7,8-tetrahydropterin <=> 7-Carboxy-7-carbaguanine + Ammonia (R10002, EC 4.3.99.3). Catalysed by 7-carboxy-7-deazaguanine synthase: H3L94_06205.
7) 7-Carboxy-7-carbaguanine => 7-Cyano-7-carbaguanine. 2 ATP + Ammonia + 7-Carboxy-7-carbaguanine <=> 2 AMP + 2 Diphosphate + 7-Cyano-7-carbaguanine (R09978, EC 6.3.4.20). Catalysed by 7-cyano-7-deazaguanine synthase: queC (H3L94_06195).
8) 7-Cyano-7-carbaguanine => 7-Aminomethyl-7-carbaguanine. 7-Aminomethyl-7-carbaguanine + 2 NADP+ <=> 7-Cyano-7-carbaguanine + 2 NADPH + 2 H+ (R07605, EC 1.7.1.13). Catalysed by 7-cyano-7-deazaguanine reductase: queF (H3L94_03280).

## Molybdenum cofactor biosynthesis, GTP => molybdenum cofactor (module M00880, complete in this genome)
1) GTP => (8S)-3',8-Cyclo-7,8-dihydroguanosine 5'-triphosphate. GTP + S-Adenosyl-L-methionine + Reduced acceptor <=> (8S)-3',8-Cyclo-7,8-dihydroguanosine 5'-triphosphate + 5'-Deoxyadenosine + L-Methionine + Acceptor (R09394, EC 4.1.99.22). Catalysed by GTP 3',8-cyclase: moaA (H3L94_05800).
2) (8S)-3',8-Cyclo-7,8-dihydroguanosine 5'-triphosphate => Precursor Z. (8S)-3',8-Cyclo-7,8-dihydroguanosine 5'-triphosphate + H2O <=> Precursor Z + Diphosphate (R11372, EC 4.6.1.17). Catalysed by cyclic pyranopterin monophosphate synthase: moaC (H3L94_05810).
3) Precursor Z => Molybdopterin. Precursor Z + 2 Thiocarboxy-[sulfur-carrier protein] <=> Molybdopterin + 2 Sulfur-carrier protein (R09395, EC 2.8.1.12). Catalysed by molybdopterin synthase catalytic subunit: H3L94_05820.
4) Molybdopterin => Adenylated molybdopterin. ATP + Molybdopterin <=> Diphosphate + Adenylated molybdopterin (R09726, EC 2.7.7.75). Catalysed by molybdopterin adenylyltransferase: mog (H3L94_05890).
5) Adenylated molybdopterin => Molybdoenzyme molybdenum cofactor. Adenylated molybdopterin + Molybdate <=> Molybdoenzyme molybdenum cofactor + AMP + H2O (R09735, EC 2.10.1.1). Catalysed by molybdopterin molybdotransferase: H3L94_05795.

## Further reactions
  GTP => 2,5-Diamino-6-(5-phospho-D-ribosylamino)pyrimidin-4(3H)-one. GTP + 4 H2O <=> Formate + 2,5-Diamino-6-(5-phospho-D-ribosylamino)pyrimidin-4(3H)-one + 2 Orthophosphate (R00425, EC 3.5.4.25). Catalysed by GTP cyclohydrolase II: ribA (H3L94_07550); 3,4-dihydroxy 2-butanone 4-phosphate synthase / GTP cyclohydrolase II: ribB (H3L94_05875).
  7,8-Dihydroneopterin 3'-triphosphate => 6-Pyruvoyltetrahydropterin. 7,8-Dihydroneopterin 3'-triphosphate <=> 6-Pyruvoyltetrahydropterin + Triphosphate (R04286, EC 4.2.3.12). Catalysed by 6-pyruvoyltetrahydropterin/6-carboxytetrahydropterin synthase: queD.
  7,8-Dihydroneopterin => 7,8-Dihydroxanthopterin. 7,8-Dihydroneopterin + Oxygen <=> 7,8-Dihydroxanthopterin + Formate + Glycolaldehyde (R11037, EC 1.13.11.81). Catalysed by 7,8-dihydroneopterin aldolase/epimerase/oxygenase: folB.
  7,8-Dihydroneopterin <=> 7,8-Dihydromonapterin (R11073, EC 5.1.99.8). Catalysed by 7,8-dihydroneopterin aldolase/epimerase/oxygenase: folB.
  Dihydrofolate <=> Folate. Dihydrofolate + NAD+ <=> Folate + NADH + H+ (R02235, EC 1.5.1.3). Catalysed by dihydrofolate reductase: H3L94_07360.
  Folate => Tetrahydrofolate. Tetrahydrofolate + 2 NAD+ <=> Folate + 2 NADH + 2 H+ (R00937, EC 1.5.1.3). Catalysed by dihydrofolate reductase: H3L94_07360.
  Tetrahydrofolate <=> THF-L-glutamate. ATP + Tetrahydrofolate + L-Glutamate <=> ADP + Orthophosphate + THF-L-glutamate (R00942, EC 6.3.2.17). Catalysed by dihydrofolate synthase / folylpolyglutamate synthase: folC.
  Folate => Tetrahydrofolate. Tetrahydrofolate + 2 NADP+ <=> Folate + 2 NADPH + 2 H+ (R00940, EC 1.5.1.3). Catalysed by dihydrofolate reductase: H3L94_07360.
  Dihydrofolate <=> Folate. Dihydrofolate + NADP+ <=> Folate + NADPH + H+ (R02236, EC 1.5.1.3). Catalysed by dihydrofolate reductase: H3L94_07360.
  Tetrahydrobiopterin => 4a-Hydroxytetrahydrobiopterin. L-Phenylalanine + Tetrahydrobiopterin + Oxygen <=> L-Tyrosine + 4a-Hydroxytetrahydrobiopterin (R07211, EC 1.14.16.1). Catalysed by phenylalanine-4-hydroxylase: H3L94_04685.
  4a-Hydroxytetrahydrobiopterin => Dihydrobiopterin. 4a-Hydroxytetrahydrobiopterin <=> Dihydrobiopterin + H2O (R04734, EC 4.2.1.96). Catalysed by 4a-hydroxytetrahydrobiopterin dehydratase: H3L94_04680.
  7,8-Dihydrobiopterin => Tetrahydrobiopterin. Tetrahydrobiopterin + NADP+ <=> 7,8-Dihydrobiopterin + NADPH + H+ (R11765, EC 1.5.1.3). Catalysed by dihydrofolate reductase: H3L94_07360.
  Molybdoenzyme molybdenum cofactor => Guanylyl molybdenum cofactor. Molybdoenzyme molybdenum cofactor + GTP <=> Guanylyl molybdenum cofactor + Diphosphate (R11581, EC 2.7.7.77). Catalysed by molybdenum cofactor guanylyltransferase: H3L94_05805.
  Chorismate => 4-Amino-4-deoxychorismate. Chorismate + L-Glutamine <=> 4-Amino-4-deoxychorismate + L-Glutamate (R01716, EC 2.6.1.85). Catalysed by para-aminobenzoate synthetase / 4-amino-4-deoxychorismate lyase: H3L94_10545.
  4-Amino-4-deoxychorismate => 4-Aminobenzoate. 4-Amino-4-deoxychorismate <=> 4-Aminobenzoate + Pyruvate (R05553, EC 4.1.3.38). Catalysed by para-aminobenzoate synthetase / 4-amino-4-deoxychorismate lyase: H3L94_10545.
  THF-polyglutamate <=> THF-polyglutamate. ATP + THF-polyglutamate(n) + L-Glutamate <=> ADP + Orthophosphate + THF-polyglutamate(n+1) (R04241, EC 6.3.2.17). Catalysed by dihydrofolate synthase / folylpolyglutamate synthase: folC.

## Modules complete in this genome
  Tetrahydrofolate biosynthesis, GTP => THF (M00126)
  Molybdenum cofactor biosynthesis, GTP => molybdenum cofactor (M00880)
  PreQ1 biosynthesis, GTP => 7-Aminomethyl-7-deazaguanine (M00988)
